Triacylglycerol biosynthesis in Tuber melanosporum Mel28

Class: Glycerolipid metabolism. Proteins placed by automatic annotation (unreviewed entries).

Member: diacylglycerol O-acyltransferase (EC 2.3.1.20). Genes: GSTUM_00011528001 (D5GNV5)
  an acyl-CoA + a 1,2-diacyl-sn-glycerol = a triacyl-sn-glycerol + CoA [RHEA:10868]
